Organism: Paraplanobispora takensis. Proteins placed by automatic annotation (unreviewed entries).

Member: phosphatidylglycerol--prolipoprotein diacylglyceryl transferase (EC 2.5.1.145). Genes: lgt (Pta02_45040, A0A8J3SZB0), lgt1 (Pta02_76280, A0A8J3WXT9)
  L-cysteinyl-[prolipoprotein] + a 1,2-diacyl-sn-glycero-3-phospho-(1'-sn-glycerol) = an S-1,2-diacyl-sn-glyceryl-L-cysteinyl-[prolipoprotein] + sn-glycerol 1-phosphate + H(+) [RHEA:56712]

Pathway: lipoprotein biosynthesis (diacylglyceryl transfer) (protein modification) in Paraplanobispora takensis.
